# Nitrogen metabolism - Roseobacter algicola (ex Choi et al. 2025) (nom. illeg.)
KEGG pathway ralg00910
Organism: Roseobacter algicola (ex Choi et al. 2025) (nom. illeg.) (Prokaryotes > Bacteria > Alphaproteobacteria > Roseobacter)
Genes are placed on KEGG's reference pathway by orthology. The organism may not use every step.
Only part of this genome's gene assignments is listed here.
Class: Metabolism > Energy metabolism

The biological process of the nitrogen cycle is a complex interplay among different microorganisms catalyzing different reactions, where nitrogen is found in various oxidation states ranging from +5 in nitrate to -3 in ammonia. The core nitrogen cycle involves four reduction pathways and two oxidation pathways. Nitrogen fixation is the process of reducing atmospheric molecular nitrogen to ammonia, a biologically useful reduced form incorporated into amino acids and other vital compounds. The ability of fixing atmospheric nitrogen by the nitrogenase enzyme complex is present in restricted prokaryotes (diazotrophs). The other reduction pathways are assimilatory nitrate reduction and dissimilatory nitrate reduction both for conversion to ammonia, and denitrification. Denitrification is a respiration in which nitrate or nitrite is reduced as a terminal electron acceptor under low oxygen or anoxic conditions, producing gaseous nitrogen compounds (N2, NO and N2O) to the atmosphere. The two oxidation pathways are nitrification and anaerobic ammonium oxidation (anammox). Nitrification is the oxidation of ammonia (NH3) with oxygen into nitrite followed by the oxidation of nitrite into nitrate. The first step is performed by ammonia-oxidizing microorganisms (e.g., Nitrosomonas and Nitrosococcus) and the second step by nitrite-oxidizing microorganisms (e.g., Nitrobacter). Anammox is a biochemical process of oxidizing ammonium (NH4+) into dinitrogen gas (N2) using nitrite as an electron acceptor. It occurs in the anammoxosome, a membrane bound compartment inside the cytoplasm, of anammox bacteria (e.g., Planctomycetes).

## Reactions
  L-Glutamate <=> Ammonia. L-Glutamate + NADP+ + H2O <=> 2-Oxoglutarate + Ammonia + NADPH + H+ (R00248, EC 1.4.1.13). Catalysed by glutamate synthase (NADPH) large chain: gltB (AB4K19_017675).
  L-Glutamine => L-Glutamate. 2 L-Glutamate + NADP+ <=> L-Glutamine + 2-Oxoglutarate + NADPH + H+ (R00114, EC 1.4.1.13). Catalysed by glutamate synthase (NADPH) large chain: gltB.
